Path2Models BMID000000141432: Cyanoamino acid metabolism
Organism: Cyanidioschyzon merolae strain 10D
5 reactions and 7 genes.
The model assigns no subsystems; reactions are grouped by the KEGG pathway of their KEGG reaction, so a group may be only a fragment of its pathway. Arrows are two-way because the pipeline did not curate directions.

1. 5,10-Methylenetetrahydrofolate:glycine hydroxymethyltransferase, EC 2.1.2.1
   (6R)-5,10-methylenetetrahydrofolate + H2O + glycine <-> L-serine + (6S)-5,6,7,8-tetrahydrofolate  (intracellular)
   Genes: CYME_CMI091C [CMI091C] or CYME_CMN332C [CMN332C] or CYME_CMO142C [CMO142C] or CYME_CMG086C [CMG086C]

2. (5-Glutamyl)-peptide:amino-acid 5-glutamyltransferase, EC 2.3.2.2
   H2O + gamma-Glutamyl-beta-cyanoalanine <-> H(+) + 3-cyano-L-alaninate + L-glutamate  (intracellular)
   Genes: CYME_CMM265C [CMM265C] or CYME_CMQ101C [CMQ101C]

3. gamma-Glutamyl-beta-aminopropiononitrile amidohydrolase, EC 2.3.2.2
   H2O + gamma-glutamyl-beta-aminopropiononitrile <-> β-aminopropionitrile + L-glutamate  (intracellular)
   Genes: CYME_CMM265C [CMM265C] or CYME_CMQ101C [CMQ101C]

4. L-aspartate:ammonia ligase (AMP-forming), EC 6.3.1.1, 6.3.5.4
   H(+) + diphosphate(3-) + AMP + L-asparagine zwitterion <-> NH4(+) + ATP + L-aspartate(1-)  (intracellular)
   Genes: CYME_CMM145C [CMM145C]

5. L-Asparagine amidohydrolase, EC 3.5.1.1, 3.5.1.38, 3.5.5.4
   NH4(+) + L-aspartate(1-) <-> L-asparagine zwitterion + H2O  (intracellular)
   Genes: CYME_CMM145C [CMM145C]

Genes: CYME_CMI091C, CYME_CMN332C, CYME_CMO142C, CYME_CMG086C, CYME_CMM265C, CYME_CMQ101C, CYME_CMM145C